Tetrahydrofolate interconversion in Kineosphaera limosa NBRC 100340

Class: One-carbon metabolism. Proteins placed by automatic annotation (unreviewed entries).

Member: glycine hydroxymethyltransferase (EC 2.1.2.1). Genes: glyA (KILIM_028_00350, K6WQ01)
  (6R)-5,10-methylene-5,6,7,8-tetrahydrofolate + glycine + H2O = (6S)-5,6,7,8-tetrahydrofolate + L-serine [RHEA:15481]
Member: methylenetetrahydrofolate reductase (NADH) (EC 1.5.1.54); methylenetetrahydrofolate reductase [NAD(P)H] (EC 1.5.1.20). Genes: metF (KILIM_048_00100, K6WXG3), metF (KILIM_052_00470, K6XDP9)
  (6S)-5-methyl-5,6,7,8-tetrahydrofolate + NAD(+) = (6R)-5,10-methylene-5,6,7,8-tetrahydrofolate + NADH + H(+) [RHEA:19821]
Member: methenyltetrahydrofolate cyclohydrolase (EC 3.5.4.9); methylenetetrahydrofolate dehydrogenase (NADP(+)) (EC 1.5.1.5). Genes: folD (KILIM_046_00170, K6VKI6)
  (6R)-5,10-methenyltetrahydrofolate + H2O = (6R)-10-formyltetrahydrofolate + H(+) [RHEA:23700]
  (6R)-5,10-methylene-5,6,7,8-tetrahydrofolate + NADP(+) = (6R)-5,10-methenyltetrahydrofolate + NADPH [RHEA:22812]
